Organism: Tilletiaria anomala UBC 951. Proteins placed by automatic annotation (unreviewed entries).

Member: trimethyllysine dioxygenase (EC 1.14.11.8). Genes: K437DRAFT_272092 (A0A066WP37)
  N(6),N(6),N(6)-trimethyl-L-lysine + 2-oxoglutarate + O2 = (3S)-3-hydroxy-N(6),N(6),N(6)-trimethyl-L-lysine + succinate + CO2 [RHEA:14181]

Pathway: carnitine biosynthesis (amine and polyamine biosynthesis) in Tilletiaria anomala UBC 951.
